DTDP-L-rhamnose biosynthesis in Pseudaestuariivita atlantica

Class: Carbohydrate biosynthesis. Proteins placed by automatic annotation (unreviewed entries).

Member: dTDP-4-dehydrorhamnose 3,5-epimerase (EC 5.1.3.13). Genes: ATO11_18465 (A0A0L1JKG6)
  dTDP-4-dehydro-6-deoxy-alpha-D-glucose = dTDP-4-dehydro-beta-L-rhamnose [RHEA:16969]
Member: dTDP-4-dehydrorhamnose reductase (EC 1.1.1.133). Genes: ATO11_18450 (A0A0L1JLE5)
  dTDP-beta-L-rhamnose + NADP(+) = dTDP-4-dehydro-beta-L-rhamnose + NADPH + H(+) [RHEA:21796]
